KDO(2)-lipid A biosynthesis in Candidatus Blochmanniella pennsylvanica str. BPEN

Class: Glycolipid biosynthesis. Proteins placed by automatic annotation (unreviewed entries).

Sub-pathway: KDO(2)-lipid A from CMP-3-deoxy-D-manno-octulosonate and lipid IV(A)
Step 3 of 4: Kdo2-lipid IVA acyltransferase (EC 2.3.1.241). Genes: lpxL (BPEN_423, Q492P9)
  an alpha-Kdo-(2->4)-alpha-Kdo-(2->6)-lipid IVA + a fatty acyl-[ACP] = an alpha-Kdo-(2->4)-alpha-Kdo-(2->6)-(acyl)-lipid IVA + holo-[ACP] [RHEA:69396]
